Target: Ctsf
Organism: Mus musculus (translated from human by orthology)
Identifier: Q9R013
Protein name: Cathepsin F

Regulation collected from pathway and interaction resources:
1. H2-Aa (H-2 class II histocompatibility antigen, A-U alpha chain (Fragment)) acts on Ctsf [Macrophage; PMID 14966190]
2. H2-Aa (H-2 class II histocompatibility antigen, A-Q alpha chain (Fragment)) acts on Ctsf [Macrophage; PMID 14966190]
3. H2-Aa (H-2 class II histocompatibility antigen, A-K alpha chain) acts on Ctsf [Macrophage; PMID 14966190]
4. H2-Aa (H-2 class II histocompatibility antigen, A-R alpha chain) acts on Ctsf [Macrophage; PMID 14966190]
5. H2-Aa (H-2 class II histocompatibility antigen, A-F alpha chain) acts on Ctsf [Macrophage; PMID 14966190]
6. H2-Aa (H-2 class II histocompatibility antigen, A-S alpha chain) acts on Ctsf [Macrophage; PMID 14966190]
7. H2-Aa (H-2 class II histocompatibility antigen, A-B alpha chain) acts on Ctsf [Macrophage; PMID 14966190]
8. H2-Aa (H-2 class II histocompatibility antigen, A-D alpha chain) acts on Ctsf [Macrophage; PMID 14966190]
9. H2-DMa acts on Ctsf [Macrophage; PMID 14966190]
10. H2-DMb1 acts on Ctsf [Macrophage; PMID 14966190]
11. H2-DMb2 acts on Ctsf [Macrophage; PMID 14966190]
12. H2-Ea acts on Ctsf [Macrophage; PMID 14966190]
13. H2-Eb1 acts on Ctsf [Macrophage; PMID 14966190]
14. H2-Oa acts on Ctsf [Macrophage; PMID 14966190]
15. H2-Ob acts on Ctsf [Macrophage; PMID 14966190]
16. Signalling regulators without a cited paper, each inhibits Ctsf: Csta, Csta2, Csta3, Cstdc4, Cstdc5, Cstdc6, Stfa1, Stfa2, Stfa2l1, Stfa3 [Wang]
17. Myc (Myc proto-oncogene protein) induces transcription of Ctsf [DoRothEA-A, HTRI, HTRIdb, RegNetwork, TRED, DoRothEA confidence A; PMID 12695333]